One subsystem of Gemmobacter-aquarius (paromita98/RECONSTRUCTION-OF-GENOME-SCALE-METABOLIC-MODEL), a genome-scale metabolic model of Paragemmobacter aquarius: 20 reactions and 12 genes.

- NAD + L-Malate <=> H+ + NADH + Oxaloacetate in the cytosol. (S)-malate:NAD+ oxidoreductase (EC 1.1.1.37), encoded by NZ_CP028918_1_2715142_2716008.
- Pyruvate + ATP + H2CO3 => Phosphate + H+ + ADP + Oxaloacetate in the cytosol. Pyruvate:carbon-dioxide ligase (ADP-forming) (EC 6.4.1.1), encoded by NZ_CP028918_1_889833_886393.
- 2-Phospho-D-glycerate <=> H2O + Phosphoenolpyruvate in the cytosol. 2-phospho-D-glycerate hydro-lyase (phosphoenolpyruvate-forming) (EC 4.2.1.11), encoded by NZ_CP028918_1_2236791_2238062.
- H2O + D-fructose-1,6-bisphosphate => Phosphate + D-fructose-6-phosphate in the cytosol. D-Fructose-1,6-bisphosphate 1-phosphohydrolase (EC 3.1.3.11), encoded by NZ_CP028918_1_854404_855321.
- D-glucose-6-phosphate <=> D-fructose-6-phosphate in the cytosol. D-glucose-6-phosphate aldose-ketose-isomerase (EC 5.3.1.9), encoded by NZ_CP028918_1_1829384_1827819.
- beta-D-Glucose 6-phosphate <=> D-fructose-6-phosphate in the cytosol. beta-D-Glucose 6-phosphate ketol-isomerase (EC 5.3.1.9), encoded by NZ_CP028918_1_1829384_1827819.
- D-fructose-1,6-bisphosphate <=> Glycerone-phosphate + Glyceraldehyde3-phosphate in the cytosol. D-fructose-1,6-bisphosphate D-glyceraldehyde-3-phosphate-lyase (glycerone-phosphate-forming) (EC 4.1.2.13, 4.1.2.7), no gene assigned.
- Glyceraldehyde3-phosphate <=> Glycerone-phosphate in the cytosol. D-glyceraldehyde-3-phosphate aldose-ketose-isomerase (EC 5.3.1.1), encoded by NZ_CP028918_1_1988182_1988919.
- Sedoheptulose 1,7-bisphosphate <=> Glycerone-phosphate + D-Erythrose4-phosphate in the cytosol. Sedoheptulose 1,7-bisphosphate D-glyceraldehyde-3-phosphate-lyase (EC 4.1.2.13, 4.1.2.7), no gene assigned.
- D-fructose-1-phosphate <=> Glycerone-phosphate + D-Glyceraldehyde in the cytosol. D-Fructose 1-phosphate D-glyceraldehyde-3-phosphate-lyase (EC 4.1.2.13, 4.1.2.7), no gene assigned.
- 1,6-di-O-phosphonato-beta-D-fructofuranose <=> Glycerone-phosphate + Glyceraldehyde3-phosphate in the cytosol. beta-D-fructose-1,6-bisphosphate D-glyceraldehyde-3-phosphate-lyase (glycerone-phosphate-forming) (EC 4.1.2.13, 4.1.2.7), no gene assigned.
- Phosphate + NAD + Glyceraldehyde3-phosphate <=> H+ + NADH + 1,3-Bisphospho-D-glycerate in the cytosol. D-Glyceraldehyde-3-phosphate:NAD+ oxidoreductase(phosphorylating) (EC 1.2.1.12), encoded by NZ_CP028918_1_1634859_1633861 or NZ_CP028918_1_1636116_1635121 or NZ_CP028918_1_191652_190681 or NZ_CP028918_1_2988069_2987092.
- ATP + 3-Phosphoglycerate <=> ADP + 1,3-Bisphospho-D-glycerate in the cytosol. ATP:3-phospho-D-glycerate 1-phosphotransferase (EC 2.7.2.3), encoded by NZ_CP028918_1_2244427_2245563.
- H2O + DPG => Phosphate + 2 H+ + 3-Phosphoglycerate in the cytosol. 2,3-bisphospho-D-glycerate 2-phosphohydrolase (EC 5.4.2.11, 3.1.3.13), no gene assigned.
- 2-Phospho-D-glycerate <=> 3-Phosphoglycerate in the cytosol. 2-Phospho-D-glycerate 2,3-phosphomutase (EC 5.4.2.12), encoded by NZ_CP028918_1_232862_234373.
- D-glucose-6-phosphate <=> beta-D-Glucose 6-phosphate in the cytosol. alpha-D-Glucose 6-phosphate ketol-isomerase (EC 5.3.1.9), encoded by NZ_CP028918_1_1829384_1827819.
- 3-Phospho-D-erythronate <=> H2O + Phosphoenol-4-deoxy-3-tetrulosonate in the cytosol. 3-Phospho-D-erythronate hydro-lyase (EC 4.2.1.11), encoded by NZ_CP028918_1_2236791_2238062.
- 6-O-phosphonato-alpha-D-glucopyranose <=> 6-O-phosphonato-beta-D-fructofuranose in the cytosol. alpha-D-Glucose 6-phosphate ketol-isomerase (EC 5.3.1.9), encoded by NZ_CP028918_1_1829384_1827819.
- H2O + 1,6-di-O-phosphonato-beta-D-fructofuranose => Phosphate + 6-O-phosphonato-beta-D-fructofuranose in the cytosol. beta-D-Fructose 1,6-bisphosphate 1-phosphohydrolase (EC 3.1.3.11), encoded by NZ_CP028918_1_854404_855321.
- H2O + 1,6-di-O-phosphonato-beta-D-fructofuranose => Phosphate + D-fructose-6-phosphate in the cytosol. Fructose-bisphosphatase (EC 3.1.3.11), encoded by NZ_CP028918_1_854404_855321.

Genes: NZ_CP028918_1_2715142_2716008, NZ_CP028918_1_889833_886393, NZ_CP028918_1_2236791_2238062, NZ_CP028918_1_854404_855321, NZ_CP028918_1_1829384_1827819, NZ_CP028918_1_1988182_1988919, NZ_CP028918_1_1634859_1633861, NZ_CP028918_1_1636116_1635121, NZ_CP028918_1_191652_190681, NZ_CP028918_1_2988069_2987092, NZ_CP028918_1_2244427_2245563, NZ_CP028918_1_232862_234373

Subsystem: gluconeogenesis III